A KEGG organism pathway
Organism: Geobacter sp. M21 (Prokaryotes > Bacteria > Thermodesulfobacteriota > Geobacter)
The steps and any description are KEGG's general ones. This genome's genes are matched to them by orthology.

Reactions
* Propanoyl-CoA <=> Propenoyl-CoA. Electron-transferring flavoprotein + Propanoyl-CoA <=> Reduced electron-transferring flavoprotein + Propenoyl-CoA (R04432, EC 1.3.8.1). Catalysed by butyryl-CoA dehydrogenase: GM21_1381.
* beta-Alanine => Pantothenate. ATP + (R)-Pantoate + beta-Alanine <=> AMP + Diphosphate + Pantothenate (R02473, EC 6.3.2.1). Catalysed by pantoate--beta-alanine ligase: GM21_1239.
* L-Aspartate => beta-Alanine. L-Aspartate <=> beta-Alanine + CO2 (R00489, EC 4.1.1.11). Catalysed by aspartate 1-decarboxylase: GM21_1240.

Name of this pathway: beta-Alanine metabolism - Geobacter sp. M21
KEGG pathway gem00410
Class: Metabolism > Metabolism of other amino acids
